A KEGG organism pathway
Organism: Veillonella rodentium (Prokaryotes > Bacteria > other Bacillota > Veillonella)
Projected from a reference pathway through KEGG orthologs, so not all of it need apply to this organism.

[Reactions]
Nicotinate D-ribonucleotide <=> Deamino-NAD+. ATP + Nicotinate D-ribonucleotide <=> Diphosphate + Deamino-NAD+ (R03005, EC 2.7.7.18). Catalysed by nicotinate-nucleotide adenylyltransferase: nadD (44547418_00825).
Deamino-NAD+ => NAD+. ATP + Deamino-NAD+ + Ammonia <=> AMP + Diphosphate + NAD+ (R00189, EC 6.3.1.5). Catalysed by NAD+ synthase: nadE (44547418_00291).
Nicotinate D-ribonucleotide <=> Nicotinate. Nicotinate D-ribonucleotide + Diphosphate + ADP + Orthophosphate <=> Nicotinate + 5-Phospho-alpha-D-ribose 1-diphosphate + ATP + H2O + H+ (R01724, EC 6.3.4.21). Catalysed by nicotinate phosphoribosyltransferase: 44547418_00290.
Nicotinate D-ribonucleotide => Nicotinate D-ribonucleoside. Nicotinate D-ribonucleotide + H2O <=> Nicotinate D-ribonucleoside + Orthophosphate (R03346, EC 3.1.3.5). Catalysed by 5'/3'-nucleotidase: surE (44547418_01062).
Deamino-NAD+ => Nicotinate D-ribonucleotide. Deamino-NAD+ + H2O <=> AMP + Nicotinate D-ribonucleotide (R03004, EC 3.6.1.9). Catalysed by nucleoside triphosphate diphosphatase: mazG (44547418_01440).
NAD+ => Nicotinamide D-ribonucleotide. NAD+ + H2O <=> AMP + Nicotinamide D-ribonucleotide (R00103, EC 3.6.1.9). Catalysed by nucleoside triphosphate diphosphatase: mazG.
Nicotinamide D-ribonucleotide <=> NAD+. ATP + Nicotinamide D-ribonucleotide <=> Diphosphate + NAD+ (R00137, EC 2.7.7.18). Catalysed by nicotinate-nucleotide adenylyltransferase: nadD.
NAD+ => NADP+. ATP + NAD+ <=> ADP + NADP+ (R00104, EC 2.7.1.23). Catalysed by NAD+ kinase: ppnK (44547418_00941).
Nicotinamide D-ribonucleotide => Nicotinamide-beta-riboside. Nicotinamide D-ribonucleotide + H2O <=> Nicotinamide-beta-riboside + Orthophosphate (R02323, EC 3.1.3.5). Catalysed by 5'/3'-nucleotidase: surE.

[Compounds on the reference map, across all species]
NAD+; NADP+; Pyruvate; Succinate; L-Aspartate; Glycerone phosphate; Fumarate; Nicotinamide; Propanoate; Succinate semialdehyde; Nicotinate; 4-Aminobutanoate; Nicotinamide D-ribonucleotide; Nicotine; Deamino-NAD+; 2,3-Dimethylmaleate; 6-Hydroxynicotinate; (S)-6-Hydroxynicotine; 2,5-Dihydroxypyridine; Nicotinate D-ribonucleotide; 6-Hydroxypseudooxynicotine; Maleic acid; Maleamate; Methylitaconate; 1-Methylnicotinamide; 2-Methyleneglutarate; (R)-6-Hydroxynicotine; 2,6-Dihydroxypyridine; Nicotinamide-beta-riboside; 2,3,6-Trihydroxypyridine; (2R,3S)-2,3-Dimethylmalate; Quinolinate; 6-Oxo-1,4,5,6-tetrahydronicotinate; Nicotinurate; Iminoaspartate; Nicotinate D-ribonucleoside; N1-Methyl-2-pyridone-5-carboxamide; N1-Methyl-4-pyridone-5-carboxamide; 1-Methylpyrrolinium; 2,6-Dihydroxynicotinate; 2,6-Dihydroxypseudooxynicotine; 4-Methylaminobutyrate; 2,6-Dihydroxy-N-methylmyosmine; Blue pigment; 2-Formylglutarate; (R)-Nicotine; (S)-2-(Hydroxymethyl)glutarate; N-Formylmaleamic acid; 4-Oxo-1-(3-pyridyl)-1-butanone; 3-Succinoylpyridine; 6-Hydroxy-3-succinoylpyridine; Pseudooxynicotine; 3,3'-Bipyridine-2,2',5,5',6,6'-hexol; 5-(N-Methyl-4,5-dihydro-1H-pyrrol-2-yl)pyridin-2-ol; N-Methylmyosmine

The pathway described above: Nicotinate and nicotinamide metabolism - Veillonella rodentium
KEGG pathway vrm00760
Class: Metabolism > Metabolism of cofactors and vitamins

[Related pathways]
Citrate cycle (TCA cycle); Alanine, aspartate and glutamate metabolism; Tryptophan metabolism; Pyruvate metabolism; C5-Branched dibasic acid metabolism
